Organism: Lederbergia galactosidilytica. Proteins placed by automatic annotation (unreviewed entries).

Other members. Genes: ABB05_10270 (A0A177ZWZ5), ABB05_03325 (A0A178A3V5)

Pathway: sucrose metabolism (glycan biosynthesis) in Lederbergia galactosidilytica.
